Organism: Acetobacter pomorum. Proteins placed by automatic annotation (unreviewed entries).

Sub-pathway: menaquinol from 1,4-dihydroxy-2-naphthoate
Step 2 of 2: demethylmenaquinone methyltransferase (EC 2.1.1.163); 2-methoxy-6-polyprenyl-1,4-benzoquinol methylase (EC 2.1.1.201). Genes: ubiE (CSR02_09185, A0A2G4RBA7)
  a 2-demethylmenaquinol + S-adenosyl-L-methionine = a menaquinol + S-adenosyl-L-homocysteine + H(+) [RHEA:42640]
  a 2-methoxy-6-(all-trans-polyprenyl)benzene-1,4-diol + S-adenosyl-L-methionine = a 5-methoxy-2-methyl-3-(all-trans-polyprenyl)benzene-1,4-diol + S-adenosyl-L-homocysteine + H(+) [RHEA:28286]

Pathway: menaquinone biosynthesis (quinol/quinone metabolism) in Acetobacter pomorum.
